L-homocysteine biosynthesis in Dethiosulfatarculus sandiegensis

Class: Amino-acid biosynthesis. Proteins placed by automatic annotation (unreviewed entries).

Sub-pathway: L-homocysteine from S-adenosyl-L-homocysteine
Step 1 of 1: adenosylhomocysteinase (EC 3.13.2.1). Genes: ahcY (X474_06160, A0A0D2JG62), ahcY (X474_26680, A0A0D2JMY4)
  S-adenosyl-L-homocysteine + H2O = L-homocysteine + adenosine [RHEA:21708]
